# RNA biosynthesis > organelle machinery > RNA polymerase activities > plastid-encoded RNA polymerase (PEP) complex > core components

Organism: Asparagus officinalis
Source: MapMan bin assignment (PLAZA 5.0)

RNA biosynthesis > organelle machinery > RNA polymerase activities > plastid-encoded RNA polymerase (PEP) complex > core components > core component RpoA (1):
- evm.TU.AsparagusV1_Unassigned.105.V1.1

Identifier: 15.6.1.2.1
Parent bin: RNA biosynthesis > organelle machinery > RNA polymerase activities > plastid-encoded RNA polymerase (PEP) complex
Child terms with annotated genes: RNA biosynthesis > organelle machinery > RNA polymerase activities > plastid-encoded RNA polymerase (PEP) complex > core components > core component RpoA (1)
